Organism: Oryza sativa ssp. indica
Source: MapMan bin assignment (PLAZA 5.0)

Genes assigned to this bin (1):
- OsR498G0816418200.01

MapMan bin: Nucleotide metabolism > pyrimidines > catabolism > pseudouridine catabolic pathway > pseudouridine monophosphate glycosylase (PUMY)
Identifier: 6.2.4.7.2
Parent bin: Nucleotide metabolism > pyrimidines > catabolism > pseudouridine catabolic pathway
